Pathway: Cysteine and methionine metabolism - Pyrobaculum sp. WP30
KEGG pathway pyw00270
Organism: Pyrobaculum sp. WP30 (Prokaryotes > Archaea > Thermoproteota > Pyrobaculum)
Derived from the reference map by orthology, which does not show that the pathway is active here.
Class: Metabolism > Amino acid metabolism

[Methionine biosynthesis, aspartate => homoserine => methionine (module M00017, partly present)]
1. L-Aspartate => 4-Phospho-L-aspartate. ATP + L-Aspartate <=> ADP + 4-Phospho-L-aspartate (R00480, EC 2.7.2.4). Catalysed by aspartate kinase: PYWP30_01980.
2. 4-Phospho-L-aspartate => L-Aspartate 4-semialdehyde. L-Aspartate 4-semialdehyde + Orthophosphate + NADP+ <=> 4-Phospho-L-aspartate + NADPH + H+ (R02291, EC 1.2.1.11). Catalysed by aspartate-semialdehyde dehydrogenase: PYWP30_01981.
3. L-Aspartate 4-semialdehyde <=> L-Homoserine. L-Homoserine + NAD+ <=> L-Aspartate 4-semialdehyde + NADH + H+ (R01773, EC 1.1.1.3). Catalysed by homoserine dehydrogenase: PYWP30_01982. Alternatively: L-Homoserine + NADP+ <=> L-Aspartate 4-semialdehyde + NADPH + H+ (R01775, EC 1.1.1.3). Catalysed by homoserine dehydrogenase: PYWP30_01982.
4. L-Homoserine <=> O-Succinyl-L-homoserine. Reaction R01777. No gene is listed for this step.
5. O-Succinyl-L-homoserine => L-Cystathionine. O-Succinyl-L-homoserine + L-Cysteine <=> L-Cystathionine + Succinate (R03260, EC 2.5.1.48). Catalysed by cystathionine gamma-synthase: PYWP30_01258.
6. From the product of step 3: L-Homoserine => O-Phospho-L-homoserine. ATP + L-Homoserine <=> ADP + O-Phospho-L-homoserine (R01771, EC 2.7.1.39). Catalysed by homoserine kinase: PYWP30_01114.
7. O-Phospho-L-homoserine => L-Cystathionine. Reaction R13363. No gene is listed for this step.
8. L-Cystathionine => L-Homocysteine. Reaction R01286. No gene is listed for this step.
9. L-Homocysteine => L-Methionine. 5-Methyltetrahydropteroyltri-L-glutamate + L-Homocysteine <=> Tetrahydropteroyltri-L-glutamate + L-Methionine (R04405, EC 2.1.1.14). Catalysed by 5-methyltetrahydropteroyltriglutamate--homocysteine methyltransferase: PYWP30_01087.

[Methionine degradation (module M00035, partly present)]
1. L-Methionine => S-Adenosyl-L-methionine. Orthophosphate + Diphosphate + S-Adenosyl-L-methionine <=> ATP + L-Methionine + H2O (R00177, EC 2.5.1.6). Catalysed by S-adenosylmethionine synthetase: PYWP30_02237.
2. S-Adenosyl-L-methionine => S-Adenosyl-L-homocysteine. S-Adenosyl-L-methionine + DNA cytosine <=> S-Adenosyl-L-homocysteine + 5-Methylcytosine in DNA (R04858, EC 2.1.1.37). Catalysed by DNA (cytosine-5)-methyltransferase 1: PYWP30_00742, PYWP30_01023.
3. S-Adenosyl-L-homocysteine => L-Homocysteine. S-Adenosyl-L-homocysteine + H2O <=> Adenosine + L-Homocysteine (R00192, EC 3.13.2.1). Catalysed by adenosylhomocysteinase: PYWP30_01705.
4. L-Serine + L-Homocysteine => L-Cystathionine. Reaction R01290. No gene is listed for this step.

[Further reactions]
- S-Adenosyl-L-methionine => S-Adenosylmethioninamine. S-Adenosyl-L-methionine + H+ <=> S-Adenosylmethioninamine + CO2 (R00178, EC 4.1.1.50). Catalysed by S-adenosylmethionine decarboxylase: PYWP30_00630, PYWP30_00783.
- S-Adenosylmethioninamine => 5'-Methylthioadenosine. S-Adenosylmethioninamine + Putrescine <=> 5'-Methylthioadenosine + Spermidine (R01920, EC 2.5.1.16). Catalysed by spermidine synthase: PYWP30_00313.
- 5'-Methylthioadenosine => S-Methyl-5-thio-D-ribose 1-phosphate. 5'-Methylthioadenosine + Orthophosphate <=> Adenine + S-Methyl-5-thio-D-ribose 1-phosphate (R01402, EC 2.4.2.28). Catalysed by 5'-methylthioadenosine phosphorylase: PYWP30_00622, PYWP30_01635.
- S-Methyl-5-thio-D-ribose 1-phosphate <=> S-Methyl-5-thio-D-ribulose 1-phosphate (R04420, EC 5.3.1.23). Catalysed by methylthioribose-1-phosphate isomerase: PYWP30_00004.
- O-Acetyl-L-homoserine => L-Homocysteine. O-Acetyl-L-homoserine + Thiosulfate + Thioredoxin + H+ <=> L-Homocysteine + Sulfite + Thioredoxin disulfide + Acetate (R02026). Catalysed by cystathionine gamma-synthase: PYWP30_01258.
- O-Acetyl-L-homoserine => L-Cystathionine. O-Acetyl-L-homoserine + L-Cysteine <=> L-Cystathionine + Acetate (R03217, EC 2.5.1.48). Catalysed by cystathionine gamma-synthase: PYWP30_01258.
- O-Succinyl-L-homoserine => 2-Oxobutanoate. O-Succinyl-L-homoserine + H2O <=> 2-Oxobutanoate + Succinate + Ammonia (R00999, EC 2.5.1.48). Catalysed by cystathionine gamma-synthase: PYWP30_01258.
- 2-Oxobutanoate <=> (S)-2-Aminobutanoate. (S)-2-Aminobutanoate + 2-Oxoglutarate <=> 2-Oxobutanoate + L-Glutamate (R10991, EC 2.6.1.42). Catalysed by branched-chain amino acid aminotransferase: PYWP30_01667.
- O-Succinyl-L-homoserine => L-Homocysteine. O-Succinyl-L-homoserine + Hydrogen sulfide <=> L-Homocysteine + Succinate (R01288, EC 2.5.1.48). Catalysed by cystathionine gamma-synthase: PYWP30_01258.
- 3-Sulfino-L-alanine => 3-Sulfinylpyruvate. 3-Sulfino-L-alanine + 2-Oxoglutarate <=> 3-Sulfinylpyruvate + L-Glutamate (R02619, EC 2.6.1.1). Catalysed by aspartate aminotransferase: PYWP30_00887, PYWP30_01495.
- L-Cysteine <=> Mercaptopyruvate. L-Cysteine + 2-Oxoglutarate <=> Mercaptopyruvate + Glutamate (R00896, EC 2.6.1.1). Catalysed by aspartate aminotransferase: PYWP30_00887, PYWP30_01495.
- L-Cysteate <=> 3-Sulfopyruvate. L-Cysteate + 2-Oxoglutarate <=> 3-Sulfopyruvate + L-Glutamate (R02433, EC 2.6.1.1). Catalysed by aspartate aminotransferase: PYWP30_00887, PYWP30_01495.
- 3-Phosphonooxypyruvate <=> 3-Phospho-D-glycerate. 3-Phospho-D-glycerate + NAD+ <=> 3-Phosphonooxypyruvate + NADH + H+ (R01513, EC 1.1.1.95). Catalysed by D-3-phosphoglycerate dehydrogenase / 2-oxoglutarate reductase: PYWP30_01651.
- (2R)-3-Sulfolactate <=> 3-Sulfopyruvate. (2R)-3-Sulfolactate + NAD+ <=> 3-Sulfopyruvate + NADH + H+ (R07136, EC 1.1.1.37). Catalysed by malate dehydrogenase: PYWP30_01600.
